Organism: Psychrobacillus psychrotolerans. Proteins placed by automatic annotation (unreviewed entries).

Sub-pathway: sn-glycerol 3-phosphate from glycerol
Step 1 of 1: glycerol kinase (EC 2.7.1.30). Genes: glpK (SAMN05421670_1078, A0A1I5W3G8)
  glycerol + ATP = sn-glycerol 3-phosphate + ADP + H(+) [RHEA:21644]

Sub-pathway: glycerone phosphate from sn-glycerol 3-phosphate (anaerobic route)
Step 1 of 1: glycerol-3-phosphate dehydrogenase (EC 1.1.5.3). Genes: SAMN05421670_1077 (A0A1I5W3D6)
  a quinone + sn-glycerol 3-phosphate = dihydroxyacetone phosphate + a quinol [RHEA:18977]

Pathway: glycerol degradation via glycerol kinase pathway (polyol metabolism) in Psychrobacillus psychrotolerans.
